# Ascorbate and aldarate metabolism - Mumia qirimensis
KEGG pathway mqr00053
Organism: Mumia qirimensis (Prokaryotes > Bacteria > Actinomycetota > Mumia)
Derived from the reference map by orthology, which does not show that the pathway is active here.
Only part of this genome's gene assignments is listed here.
Class: Metabolism > Carbohydrate metabolism

[Reactions]
  D-Glucuronolactone <=> D-Glucarate. D-Glucuronolactone + NAD+ + 2 H2O <=> D-Glucarate + NADH + H+ (R02957, EC 1.2.1.3). Catalysed by aldehyde dehydrogenase (NAD+): AB3M34_17885.
  2,5-Dioxopentanoate <=> 2-Oxoglutarate. 2,5-Dioxopentanoate + NADP+ + H2O <=> 2-Oxoglutarate + NADPH + H+ (R00264, EC 1.2.1.3). Catalysed by aldehyde dehydrogenase (NAD+): AB3M34_17885.
